Malonyl-CoA biosynthesis in Noviherbaspirillum sedimenti

Class: Lipid metabolism. Proteins placed by automatic annotation (unreviewed entries).

Sub-pathway: malonyl-CoA from acetyl-CoA
Step 1 of 1: biotin carboxylase (EC 6.3.4.14). Genes: accC (D3878_20890, A0A3A3G5F5)
  N(6)-biotinyl-L-lysyl-[protein] + hydrogencarbonate + ATP = N(6)-carboxybiotinyl-L-lysyl-[protein] + ADP + phosphate + H(+) [RHEA:13501]
Step 1 of 1: acetyl-CoA carboxytransferase (EC 2.1.3.15). Genes: accA (D3878_01990, A0A3A3FY08), accD (D3878_03460, A0A3A3G1N7)
  N(6)-carboxybiotinyl-L-lysyl-[protein] + acetyl-CoA = N(6)-biotinyl-L-lysyl-[protein] + malonyl-CoA [RHEA:54728]
